Glycine biosynthesis in Corynebacterium testudinoris

Class: Amino-acid biosynthesis. Proteins placed by automatic annotation (unreviewed entries).

Sub-pathway: glycine from L-serine
Step 1 of 1: glycine hydroxymethyltransferase (EC 2.1.2.1). Genes: glyA (CTEST_04360, A0A0G3H4I9)
  (6R)-5,10-methylene-5,6,7,8-tetrahydrofolate + glycine + H2O = (6S)-5,6,7,8-tetrahydrofolate + L-serine [RHEA:15481]
